Multi-process regulation > circadian clock system > morning element regulation > repression factor (CHE)
Saccharum spontaneum, MapMan bin assignment (PLAZA 5.0)

Identifier: 27.1.5.3
Parent bin: Multi-process regulation > circadian clock system > morning element regulation

Genes assigned to this bin (4):
Sspon.04G0000170-3D, Sspon.03G0045590-1D, Sspon.04G0000170-1A, Sspon.04G0000170-2C
